Organism: Candida dubliniensis CD36. Proteins placed by automatic annotation (unreviewed entries).

Sub-pathway: XMP from IMP
Step 1 of 1: IMP dehydrogenase (EC 1.1.1.205). Genes: IMD1 (Cd36_20770, B9WBT6)
  IMP + NAD(+) + H2O = XMP + NADH + H(+) [RHEA:11708]

Pathway: XMP biosynthesis via de novo pathway (purine metabolism) in Candida dubliniensis CD36.
